# Glycosaminoglycan biosynthesis - keratan sulfate - Phocoena sinus (vaquita)
KEGG pathway psiu00533
Organism: Phocoena sinus (vaquita) (Eukaryotes > Animals > Mammals > Artiodactyla)
Derived from the reference map by orthology, which does not show that the pathway is active here.
Class: Metabolism > Glycan biosynthesis and metabolism

Keratan sulfate (KS) is a glycosaminoglycan with the basic disaccharide unit of N-acetyllactosamine, Gal(b1-4)GlcNAc(b1-3), with sulfate esters at C-6 of GlcNAc and Gal residues. There are two types of KS distinguished by the protein linkage: type I for N-linked via the N-glycan core structure and type II for O-linked via the O-glycan core 2 structure.

## Genes
- FUT8 (116748845): alpha-(1,6)-fucosyltransferase isoform X1 [K00717; EC 2.4.1.68]
- B3GNT2 (116764218): N-acetyllactosaminide beta-1,3-N-acetylglucosaminyltransferase 2 [K00741; EC 2.4.1.149]
- ST3GAL1 (116742172): CMP-N-acetylneuraminate-beta-galactosamide- alpha-2,3-sialyltransferase 1 [K00780; EC 2.4.3.2, 2.4.3.4]
- ST3GAL3 (116754509): CMP-N-acetylneuraminate-beta-1,4-galactoside alpha-2,3-sialyltransferase isoform X1 [K00781; EC 2.4.3.6]
- CHST1 (116757375): carbohydrate sulfotransferase 1 [K01022; EC 2.8.2.21]
- ST3GAL2 (116743481): CMP-N-acetylneuraminate-beta-galactosamide- alpha-2,3-sialyltransferase 2 [K03368; EC 2.4.3.2, 2.4.3.4]
- CHST2 (116753601): carbohydrate 6-sulfotransferase 2 [K04745; EC 2.8.2.-]
- CHST4 (116744008): carbohydrate 6-sulfotransferase 4 [K04746; EC 2.8.2.-]
- B4GALT1 (116755411): beta-1,4-galactosyltransferase 1 isoform X1 [K07966; EC 2.4.1.22, 2.4.1.90, 2.4.1.38, 2.4.1.-]
- B4GALT2 (116753649): beta-1,4-galactosyltransferase 2 [K07967; EC 2.4.1.22, 2.4.1.90, 2.4.1.38, 2.4.1.-]
- B4GALT3 (116759288): beta-1,4-galactosyltransferase 3 [K07968; EC 2.4.1.90, 2.4.1.38, 2.4.1.-]
- B4GALT4 (116753398): LOW QUALITY PROTEIN: beta-1,4-galactosyltransferase 4 [K07969; EC 2.4.1.90, 2.4.1.275, 2.4.1.-]
- B3GNT7 (116757110): beta-1,3-N-acetylglucosaminyltransferase 7 [K09664; EC 2.4.1.-]
- CHST6 (116744500): carbohydrate 6-sulfotransferase 6 [K09671; EC 2.8.2.-]
